Riboflavin biosynthesis in Prauserella shujinwangii

Class: Cofactor biosynthesis. Proteins placed by automatic annotation (unreviewed entries).

Sub-pathway: 2-hydroxy-3-oxobutyl phosphate from D-ribulose 5-phosphate
Step 1 of 1: 3,4-dihydroxy-2-butanone-4-phosphate synthase (EC 4.1.99.12); GTP cyclohydrolase II (EC 3.5.4.25). Genes: ribBA (B0I33_108208, A0A2T0LRD4)
  D-ribulose 5-phosphate = (2S)-2-hydroxy-3-oxobutyl phosphate + formate + H(+) [RHEA:18457]
  GTP + 4 H2O = 2,5-diamino-6-hydroxy-4-(5-phosphoribosylamino)-pyrimidine + formate + 2 phosphate + 3 H(+) [RHEA:23704]

Sub-pathway: 5-amino-6-(D-ribitylamino)uracil from GTP
Step 1 of 4: GTP cyclohydrolase II (EC 3.5.4.25). Genes: ribA (B0I33_101254, A0A2T0M2W7)
  GTP + 4 H2O = 2,5-diamino-6-hydroxy-4-(5-phosphoribosylamino)-pyrimidine + formate + 2 phosphate + 3 H(+) [RHEA:23704]
Step 2 of 4: diaminohydroxyphosphoribosylaminopyrimidine deaminase (EC 3.5.4.26); 5-amino-6-(5-phosphoribosylamino)uracil reductase (EC 1.1.1.193). Genes: B0I33_108210 (A0A2T0LRH6)
  2,5-diamino-6-hydroxy-4-(5-phosphoribosylamino)-pyrimidine + H2O + H(+) = 5-amino-6-(5-phospho-D-ribosylamino)uracil + NH4(+) [RHEA:21868]
  5-amino-6-(5-phospho-D-ribitylamino)uracil + NADP(+) = 5-amino-6-(5-phospho-D-ribosylamino)uracil + NADPH + H(+) [RHEA:17845]

Sub-pathway: riboflavin from 2-hydroxy-3-oxobutyl phosphate and 5-amino-6-(D-ribitylamino)uracil
Step 1 of 2: 6,7-dimethyl-8-ribityllumazine synthase (EC 2.5.1.78). Genes: ribH (B0I33_108207, A0A2T0LRC7)
  (2S)-2-hydroxy-3-oxobutyl phosphate + 5-amino-6-(D-ribitylamino)uracil = 6,7-dimethyl-8-(1-D-ribityl)lumazine + phosphate + 2 H2O + H(+) [RHEA:26152]
